# Secondary metabolism

Organism: Sequoiadendron giganteum
Source: MapMan bin assignment (PLAZA 5.0)

Secondary metabolism > terpenoids (163):
SEGI_00078, SEGI_00102, SEGI_00165, SEGI_00415, SEGI_00428, SEGI_00554, SEGI_00581, SEGI_00585, SEGI_00819, SEGI_01341, SEGI_01357, SEGI_01482, SEGI_01642, SEGI_01869, SEGI_02069, SEGI_02083, SEGI_02638, SEGI_02803, SEGI_02980, SEGI_03231, SEGI_03254, SEGI_03312, SEGI_03443, SEGI_03851, SEGI_03875,
SEGI_04104, SEGI_04618, SEGI_04693, SEGI_04933, SEGI_05386, SEGI_05588, SEGI_05668, SEGI_05927, SEGI_06330, SEGI_06799, SEGI_06964, SEGI_07266, SEGI_07344, SEGI_07465, SEGI_07676, SEGI_08062, SEGI_08448, SEGI_08633, SEGI_08640, SEGI_08648, SEGI_08790, SEGI_09376, SEGI_09640, SEGI_09775, SEGI_09894,
SEGI_10091, SEGI_10985, SEGI_11084, SEGI_11258, SEGI_11442, SEGI_11483, SEGI_11561, SEGI_11641, SEGI_11705, SEGI_12600, SEGI_12779, SEGI_13052, SEGI_13136, SEGI_13230, SEGI_13377, SEGI_13435, SEGI_13575, SEGI_14380, SEGI_14593, SEGI_14759, SEGI_14991, SEGI_15282, SEGI_15556, SEGI_15696, SEGI_15982,
SEGI_16461, SEGI_16634, SEGI_16934, SEGI_17077, SEGI_17176, SEGI_17406, SEGI_17664, SEGI_17913, SEGI_18139, SEGI_18348, SEGI_18427, SEGI_18974, SEGI_19143, SEGI_19278, SEGI_19696, SEGI_19945, SEGI_20040, SEGI_20093, SEGI_21012, SEGI_21481, SEGI_21528, SEGI_21763, SEGI_21838, SEGI_21864, SEGI_22734,
SEGI_23082, SEGI_23173, SEGI_23249, SEGI_23334, SEGI_23710, SEGI_24037, SEGI_24783, SEGI_25611, SEGI_25614, SEGI_25723, SEGI_25781, SEGI_25882, SEGI_26892, SEGI_27223, SEGI_28601, SEGI_28679, SEGI_29055, SEGI_29082, SEGI_29112, SEGI_29539, SEGI_29977, SEGI_30142, SEGI_30255, SEGI_30319, SEGI_30415,
SEGI_30718, SEGI_30896, SEGI_31373, SEGI_31501, SEGI_31681, SEGI_31753, SEGI_31958, SEGI_32332, SEGI_33055, SEGI_33170, SEGI_33828, SEGI_34232, SEGI_34351, SEGI_34813, SEGI_35229, SEGI_35448, SEGI_35542, SEGI_36173, SEGI_36328, SEGI_37122, SEGI_37456, SEGI_37492, SEGI_37671, SEGI_37686, SEGI_37743,
SEGI_39202, SEGI_39309, SEGI_39483, SEGI_39998, SEGI_40131, SEGI_40411, SEGI_40560, SEGI_40743, SEGI_41203, SEGI_41204, SEGI_41237, SEGI_41523, SEGI_41592

Secondary metabolism > phenolics (103):
SEGI_01133, SEGI_01264, SEGI_01339, SEGI_01423, SEGI_01758, SEGI_02652, SEGI_03142, SEGI_03730, SEGI_04238, SEGI_04496, SEGI_04572, SEGI_05048, SEGI_06279, SEGI_06616, SEGI_06645, SEGI_06768, SEGI_06787, SEGI_08518, SEGI_08843, SEGI_09297, SEGI_09546, SEGI_10109, SEGI_10260, SEGI_10366, SEGI_10605,
SEGI_10651, SEGI_10907, SEGI_12427, SEGI_13095, SEGI_13118, SEGI_13158, SEGI_13467, SEGI_13705, SEGI_13838, SEGI_14427, SEGI_14677, SEGI_14828, SEGI_15281, SEGI_16555, SEGI_17462, SEGI_18633, SEGI_18739, SEGI_18771, SEGI_18859, SEGI_18928, SEGI_19102, SEGI_19285, SEGI_19968, SEGI_20240, SEGI_20649,
SEGI_21331, SEGI_21713, SEGI_21978, SEGI_22066, SEGI_22248, SEGI_22371, SEGI_22506, SEGI_22659, SEGI_23444, SEGI_24042, SEGI_24255, SEGI_24426, SEGI_24487, SEGI_24534, SEGI_24699, SEGI_24825, SEGI_24888, SEGI_25494, SEGI_25580, SEGI_27465, SEGI_27662, SEGI_27757, SEGI_28767, SEGI_29322, SEGI_29522,
SEGI_29755, SEGI_29768, SEGI_29861, SEGI_30434, SEGI_30445, SEGI_30999, SEGI_31301, SEGI_31805, SEGI_32017, SEGI_32250, SEGI_32400, SEGI_32870, SEGI_33141, SEGI_33638, SEGI_35044, SEGI_35899, SEGI_36509, SEGI_37514, SEGI_37875, SEGI_38051, SEGI_39154, SEGI_39621, SEGI_39667, SEGI_39992, SEGI_40890,
SEGI_40954, SEGI_41512, SEGI_41561

Secondary metabolism > betaines (1):
SEGI_01125

Identifier: 9
Child terms with annotated genes: Secondary metabolism > terpenoids (163); Secondary metabolism > phenolics (103); Secondary metabolism > betaines (1)
